DTTP biosynthesis in Fervidobacterium ngatamarikiense

Class: Pyrimidine metabolism. Proteins placed by automatic annotation (unreviewed entries).

Member: thymidylate synthase (FAD) (EC 2.1.1.148). Genes: thyX (JM64_06005, A0A172T5S6)
  dUMP + (6R)-5,10-methylene-5,6,7,8-tetrahydrofolate + NADPH + H(+) = dTMP + (6S)-5,6,7,8-tetrahydrofolate + NADP(+) [RHEA:29043]
